Adenosylcobalamin biosynthesis in Sedimentisphaera cyanobacteriorum

Class: Cofactor biosynthesis. Proteins placed by automatic annotation (unreviewed entries).

Sub-pathway: adenosylcobalamin from cob(II)yrinate a,c-diamide
Step 5 of 7: adenosylcobinamide-phosphate guanylyltransferase (EC 2.7.7.62); adenosylcobinamide kinase (EC 2.7.1.156). Genes: cobP (L21SP3_01702, A0A1Q2HR36)
  adenosylcob(III)inamide phosphate + GTP + H(+) = adenosylcob(III)inamide-GDP + diphosphate [RHEA:22712]
  adenosylcob(III)inamide + GTP = adenosylcob(III)inamide phosphate + GDP + H(+) [RHEA:15765]
  adenosylcob(III)inamide + ATP = adenosylcob(III)inamide phosphate + ADP + H(+) [RHEA:15769]
Step 7 of 7: adenosylcobinamide-GDP ribazoletransferase (EC 2.7.8.26). Genes: cobS (L21SP3_01696, A0A1Q2HRK2)
  alpha-ribazole + adenosylcob(III)inamide-GDP = adenosylcob(III)alamin + GMP + H(+) [RHEA:16049]
  alpha-ribazole 5'-phosphate + adenosylcob(III)inamide-GDP = adenosylcob(III)alamin 5'-phosphate + GMP + H(+) [RHEA:23560]

Not placed at a step:
Other members. Genes: cobQ (L21SP3_01703, A0A1Q2HRM9)
